# Tp2g08640 targets

Organism: Thellungiella parvula
Source: PlantRegMap
Method: promoter scan with the factor's binding motif, no further support

Genes with the motif in their promoter (154):
Tp1g01620 Tp1g05960 Tp1g06090 Tp1g08680 Tp1g08710 Tp1g11390 Tp1g15780 Tp1g17570 Tp1g20380 Tp1g23590 Tp1g25000 Tp1g25150 Tp1g26310 Tp1g26320 Tp1g30370 Tp1g32320 Tp1g35470 Tp1g35480 Tp1g38000 Tp1g38260 Tp1g39810 Tp1g40880 Tp2g00580 Tp2g01900 Tp2g02650
Tp2g06930 Tp2g07360 Tp2g08380 Tp2g09300 Tp2g09350 Tp2g13530 Tp2g13790 Tp2g16300 Tp2g17480 Tp2g18850 Tp2g18970 Tp2g18990 Tp2g20320 Tp2g20740 Tp2g20750 Tp2g20800 Tp2g21140 Tp2g21620 Tp2g22710 Tp2g23470 Tp2g27310 Tp2g27490 Tp2g30600 Tp3g01980 Tp3g01990
Tp3g09240 Tp3g09570 Tp3g14460 Tp3g26130 Tp3g31460 Tp3g31640 Tp3g33030 Tp4g00440 Tp4g01850 Tp4g01970 Tp4g02060 Tp4g02850 Tp4g07370 Tp4g12190 Tp4g14700 Tp4g15510 Tp4g15520 Tp4g15850 Tp4g16230 Tp4g17520 Tp4g19790 Tp4g19820 Tp4g20160 Tp4g21100 Tp4g22020
Tp4g22420 Tp4g26730 Tp4g28280 Tp5g01350 Tp5g01980 Tp5g03840 Tp5g08920 Tp5g09110 Tp5g12750 Tp5g13040 Tp5g13790 Tp5g14420 Tp5g14430 Tp5g16560 Tp5g17130 Tp5g17460 Tp5g24460 Tp5g25780 Tp5g27640 Tp5g28160 Tp5g31070 Tp5g33520 Tp5g33780 Tp6g00210 Tp6g00990
Tp6g01140 Tp6g02360 Tp6g03160 Tp6g03480 Tp6g03910 Tp6g04010 Tp6g04720 Tp6g05380 Tp6g07310 Tp6g08390 Tp6g08400 Tp6g13860 Tp6g18000 Tp6g18300 Tp6g18850 Tp6g22170 Tp6g23760 Tp6g25960 Tp6g26510 Tp6g28690 Tp6g29070 Tp6g29420 Tp6g29460 Tp6g31290 Tp6g33090
Tp6g36440 Tp6g37880 Tp6g37940 Tp6g38330 Tp6g40210 Tp6g41120 Tp7g00440 Tp7g01340 Tp7g08460 Tp7g15500 Tp7g17730 Tp7g18180 Tp7g19140 Tp7g20000 Tp7g21630 Tp7g22290 Tp7g23130 Tp7g25410 Tp7g26780 Tp7g26940 Tp7g27310 Tp7g28620 Tp7g30360 Tp7g31240 Tp7g32630
Tp7g34140 Tp7g35700 Tp7g36600 Tp7g36610
